KBase model GCF_000147335.1: genome-scale metabolic model of Gloeothece verrucosa PCC 7822

The model has 1186 reactions, 1102 metabolites and 981 genes. Metabolites by compartment: cytosol 1016, extracellular space 86.
The model file names no subsystems; reactions are grouped by the subsystem or pathway that their identifiers have in BiGG, VMH, KEGG or MetaCyc, so a group may be only a fragment of its pathway.

Subsystems (reactions, genes):
- Reactions with no subsystem: 226, 273
- Exchange and demand reactions: 88, 0
- Glycerophospholipid metabolism: 84, 12
- Porphyrin and chlorophyll metabolism: 48, 50
- Purine metabolism: 48, 60
- Transport: 47, 53
- Pyrimidine metabolism: 38, 35
- Transport, Inner Membrane: 33, 35
- Fatty acid biosynthesis: 30, 29
- Glycolysis / Gluconeogenesis: 22, 33
- Arginine and proline metabolism: 20, 17
- Phenylalanine, tyrosine and tryptophan biosynthesis: 19, 26
- Folate biosynthesis: 18, 44
- Cysteine and methionine metabolism: 18, 25
- Ubiquinone and other terpenoid-quinone biosynthesis: 18, 19
- Lipopolysaccharide biosynthesis: 18, 6
- Oxidative Phosphorylation: 17, 25
- Pentose phosphate pathway: 17, 21
- Glycine, serine and threonine metabolism: 16, 23
- Inorganic Ion Transport and Metabolism: 14, 42
- Alanine, aspartate and glutamate metabolism: 14, 32
- Terpenoid backbone biosynthesis: 13, 10
- Amino sugar and nucleotide sugar metabolism: 13, 16
- Glyoxylate and dicarboxylate metabolism: 13, 14
- Histidine metabolism: 12, 15
- Nicotinate and nicotinamide metabolism: 12, 16
- Pantothenate and CoA biosynthesis: 11, 9
- Pyruvate metabolism: 10, 17
- Lipopolysaccharide Biosynthesis / Recycling: 10, 0
- Starch and sucrose metabolism: 9, 9
- Citrate cycle (TCA cycle): 9, 9
- Riboflavin metabolism: 9, 9
- Valine, leucine and isoleucine biosynthesis: 9, 8
- Lysine biosynthesis: 8, 7
- Nitrogen metabolism: 8, 16
- Peptidoglycan biosynthesis: 7, 6
- Vitamin B6 metabolism: 7, 7
- One carbon pool by folate: 7, 4
- Streptomycin biosynthesis: 6, 10
- Fatty acid elongation: 6, 1
- Carbon fixation in photosynthetic organisms: 6, 9
- Valine, leucine and isoleucine degradation: 6, 3
- Propanoate metabolism: 6, 6
- Cofactor and Prosthetic Group Biosynthesis: 5, 13
- Fructose and mannose metabolism: 5, 8
- Alternate Carbon Metabolism: 5, 7
- Thiamine metabolism: 5, 5
- Galactose metabolism: 5, 10
- Glutathione metabolism: 4, 8
- Phenylalanine metabolism: 4, 4
- Naphthalene degradation: 4, 2
- Carotenoid biosynthesis: 3, 1
- Methane metabolism: 3, 6
- Glycerolipid metabolism: 3, 6
- Inositol phosphate metabolism: 3, 2
- Transport, extracellular: 3, 4
- Sulfur metabolism: 3, 3
- D-Glutamine and D-glutamate metabolism: 3, 3
- beta-Alanine metabolism: 3, 4
- Tryptophan metabolism: 2, 3
- Aminobenzoate degradation: 2, 29
- superpathway of chorismate metabolism: 2, 1
- Lysine degradation: 2, 1
- Tyrosine metabolism: 2, 1
- Citric Acid Cycle: 2, 2
- Lipid A-core biosynthesis (E. coli K-12): 2, 1
- Benzoate degradation: 2, 2
- adenosylcobalamin biosynthesis II (aerobic): 2, 3
- D-Alanine metabolism: 2, 1
- aerobic respiration I (cytochrome c): 2, 7
- long-chain fatty acid activation: 2, 6
- Biotin metabolism: 2, 2
- (aminomethyl)phosphonate degradation: 1, 1
- Cysteine Metabolism: 1, 1
- Taurine and hypotaurine metabolism: 1, 1
- Amino acids and related molecules: 1, 1
- Polycyclic aromatic hydrocarbon degradation: 1, 1
- Transport, Vacuolar: 1, 0
- Purine and Pyrimidine Biosynthesis: 1, 1
- Fatty Acid Degradation: 1, 1
- poly(ribitol phosphate) wall teichoic acid biosynthesis I (B. subtilis): 1, 1
- Cyanoamino acid metabolism: 1, 2
- Butirosin and neomycin biosynthesis: 1, 2
- catechol degradation to beta-ketoadipate: 1, 1
- Teichoic acid biosynthesis: 1, 1
- superpathway of phospholipid biosynthesis I (bacteria): 1, 2
- Peptidoglycan Metabolism: 1, 3
- Pentose and glucuronate interconversions: 1, 1
- 1,3-propanediol biosynthesis (engineered): 1, 1
- Lipoic acid metabolism: 1, 1
- superoxide radicals degradation: 1, 2
- Dioxin degradation: 1, 1
- Oxidoreduction of electron transfer metabolites: 1, 7
- rubber biosynthesis: 1, 1
- Alanine and Aspartate Metabolism: 1, 1
- glycerol degradation V: 1, 2
- heterolactic fermentation: 1, 1
- ATP biosynthesis: 1, 6
- Butanoate metabolism: 1, 7
- ophiobolin F biosynthesis: 1, 1
- Synthesis and degradation of ketone bodies: 1, 1
- enterobacterial common antigen biosynthesis: 1, 1
- Quinone Biosynthesis: 1, 1
- Carbon fixation pathways in prokaryotes: 1, 2
- Channel-type facilitator: 1, 3
- Styrene degradation: 1, 1
- Biosynthesis of siderophore group nonribosomal peptides: 1, 1
- Nucleotide Metabolism: 1, 1
- arsenic detoxification (mammals): 1, 2
- superpathway of histidine, purine, and pyrimidine biosynthesis: 1, 1
- Transport, Outer Membrane Porin: 1, 7
- sedoheptulose bisphosphate bypass: 1, 2
- pentose phosphate pathway (oxidative branch) I: 1, 1
- Fatty acid activation: 1, 6
- L-isoleucine degradation I: 1, 0
- superpathway of (Kdo)2-lipid A biosynthesis: 1, 0
- L-leucine degradation I: 1, 0
- Lipids: 1, 0
- L-lysine biosynthesis I: 1, 0
- Fatty acid synthesis: 1, 0
- Valine, leucine, and isoleucine metabolism: 1, 0

Biomass reaction GramNegativeBiomass auto biomass: 35.5403 H2O + 40.1102 ATP + 0.00309647 NAD + 0.00309647 NADP + 0.00309647 CoA + 0.00309647 FAD + 0.00309647 Pyridoxal phosphate + 0.00309647 S-Adenosyl-L-methionine + 0.219088 L-Glutamate + 0.00309647 Heme + 0.00309647 Mn2+ + 0.50987 Glycine + 0.00309647 Zn2+ + 0.427934 L-Alanine + 0.135407 GTP + 0.285438 L-Lysine + 0.200831 L-Aspartate + 0.00309647 GSH + 0.00309647 Sulfate + 0.246697 L-Arginine + 0.0841036 CTP + 0.219088 L-Glutamine + 0.179456 L-Serine + 0.00309647 TPP + 0.00309647 Cu2+ + 0.127801 L-Methionine + 0.0908319 UTP + 0.00309647 Ca2+ + 0.0472019 L-Tryptophan + 0.154519 L-Phenylalanine + 0.120677 L-Tyrosine + 0.0761465 L-Cysteine + 0.00309647 Tetrahydrofolate + 0.00309647 Cl- + 0.375389 L-Leucine + 0.0192589 dATP + 0.00309647 Putrescine + 0.0792636 L-Histidine + 0.184355 L-Proline + 0.200831 L-Asparagine + 0.00309647 Co2+ + 0.352233 L-Valine + 0.211073 L-Threonine + 0.00309647 Calomide + 0.00309647 10-Formyltetrahydrofolate + 0.00309647 K+ + 0.00309647 Riboflavin + 0.0127858 dGTP + 0.00309647 Mg + 0.00309647 Spermidine + 0.241799 L-Isoleucine + 0.00309647 5-Methyltetrahydrofolate + 0.0127858 dCTP + 0.0192589 TTP + 0.00309647 Siroheme + 0.0250106 Bactoprenyl diphosphate + 0.00309647 Fe2+ + 0.00309647 fe3 + 0.00309647 ACP + 0.00309647 2-Demethylmenaquinone 8 + 0.0250106 core oligosaccharide lipid A + 0.00309647 Menaquinone 8 + 0.010648 phosphatidylethanolamine dioctadecanoyl + 0.010648 Phosphatidylglycerol dioctadecanoyl + 0.00309647 Ubiquinone-8 + 0.0250106 Peptidoglycan polymer (n subunits) + 0.010648 Diisoheptadecanoylphosphatidylethanolamine + 0.010648 Dianteisoheptadecanoylphosphatidylethanolamine + 0.010648 Diisoheptadecanoylphosphatidylglycerol + 0.010648 Dianteisoheptadecanoylphosphatidylglycerol + 0.010648 Stearoylcardiolipin (B. subtilis) + 0.010648 Isoheptadecanoylcardiolipin (B. subtilis) + 0.010648 Anteisoheptadecanoylcardiolipin (B. subtilis) + Protein biosynthesis + DNA replication + RNA transcription => 40 ADP + 39.9969 Phosphate + 0.484607 PPi + 40 H+ + 0.00309647 Dimethylbenzimidazole + 0.00309647 Cobinamide + Biomass + 0.00309647 apo-ACP + 0.0250106 Peptidoglycan polymer (n-1 subunits)